UDP-alpha-D-glucuronate biosynthesis in Candidatus Methanodesulfokora washburnensis

Class: Nucleotide-sugar biosynthesis. Proteins placed by automatic annotation (unreviewed entries).

Sub-pathway: UDP-alpha-D-glucuronate from UDP-alpha-D-glucose
Step 1 of 1: UDP-glucose 6-dehydrogenase (EC 1.1.1.22). Genes: D6D85_07200 (A0A3R9RP04)
  UDP-alpha-D-glucose + 2 NAD(+) + H2O = UDP-alpha-D-glucuronate + 2 NADH + 3 H(+) [RHEA:23596]
